# Lysine biosynthesis - Mesorhizobium mediterraneum
KEGG pathway mmei00300
Organism: Mesorhizobium mediterraneum (Prokaryotes > Bacteria > Alphaproteobacteria > Mesorhizobium)
Derived from the reference map by orthology, which does not show that the pathway is active here.
Class: Metabolism > Amino acid metabolism

## Lysine biosynthesis, succinyl-DAP pathway, aspartate => lysine (module M00016, complete in this genome)
(1) L-Aspartate => 4-Phospho-L-aspartate. ATP + L-Aspartate <=> ADP + 4-Phospho-L-aspartate (R00480, EC 2.7.2.4). Catalysed by aspartate kinase: LRP31_08060.
(2) 4-Phospho-L-aspartate => L-Aspartate 4-semialdehyde. L-Aspartate 4-semialdehyde + Orthophosphate + NADP+ <=> 4-Phospho-L-aspartate + NADPH + H+ (R02291, EC 1.2.1.11). Catalysed by aspartate-semialdehyde dehydrogenase: LRP31_04235.
(3) L-Aspartate 4-semialdehyde => (2S,4S)-4-Hydroxy-2,3,4,5-tetrahydrodipicolinate. L-Aspartate 4-semialdehyde + Pyruvate <=> (2S,4S)-4-Hydroxy-2,3,4,5-tetrahydrodipicolinate + H2O (R10147, EC 4.3.3.7). Catalysed by 4-hydroxy-tetrahydrodipicolinate synthase: LRP31_07225, LRP31_15375, LRP31_17855, dapA (LRP31_26480), LRP31_27160, LRP31_30590.
(4) (2S,4S)-4-Hydroxy-2,3,4,5-tetrahydrodipicolinate => 2,3,4,5-Tetrahydrodipicolinate. 2,3,4,5-Tetrahydrodipicolinate + NAD+ + H2O <=> (2S,4S)-4-Hydroxy-2,3,4,5-tetrahydrodipicolinate + NADH + H+ (R04198, EC 1.17.1.8). Catalysed by 4-hydroxy-tetrahydrodipicolinate reductase: dapB (LRP31_03655), dapB (LRP31_22065). Alternatively: 2,3,4,5-Tetrahydrodipicolinate + NADP+ + H2O <=> (2S,4S)-4-Hydroxy-2,3,4,5-tetrahydrodipicolinate + NADPH + H+ (R04199, EC 1.17.1.8). Catalysed by 4-hydroxy-tetrahydrodipicolinate reductase: dapB.
(5) 2,3,4,5-Tetrahydrodipicolinate => N-Succinyl-2-L-amino-6-oxoheptanedioate. Succinyl-CoA + 2,3,4,5-Tetrahydrodipicolinate + H2O <=> CoA + N-Succinyl-2-L-amino-6-oxoheptanedioate (R04365, EC 2.3.1.117). Catalysed by 2,3,4,5-tetrahydropyridine-2,6-dicarboxylate N-succinyltransferase: dapD (LRP31_02505).
(6) N-Succinyl-2-L-amino-6-oxoheptanedioate <=> N-Succinyl-LL-2,6-diaminoheptanedioate. N-Succinyl-LL-2,6-diaminoheptanedioate + 2-Oxoglutarate <=> N-Succinyl-2-L-amino-6-oxoheptanedioate + L-Glutamate (R04475, EC 2.6.1.17). Catalysed by acetylornithine/N-succinyldiaminopimelate aminotransferase: LRP31_32270.
(7) N-Succinyl-LL-2,6-diaminoheptanedioate => LL-2,6-Diaminoheptanedioate. N-Succinyl-LL-2,6-diaminoheptanedioate + H2O <=> Succinate + LL-2,6-Diaminoheptanedioate (R02734, EC 3.5.1.18). Catalysed by succinyl-diaminopimelate desuccinylase: dapE (LRP31_02525), LRP31_18365.
(8) LL-2,6-Diaminoheptanedioate <=> meso-2,6-Diaminoheptanedioate (R02735, EC 5.1.1.7). Catalysed by diaminopimelate epimerase: dapF (LRP31_04430).
(9) meso-2,6-Diaminoheptanedioate => L-Lysine. meso-2,6-Diaminoheptanedioate <=> L-Lysine + CO2 (R00451, EC 4.1.1.20). Catalysed by diaminopimelate decarboxylase: lysA (LRP31_07780).

## Further reactions
- meso-2,6-Diaminoheptanedioate => UDP-N-acetylmuramoyl-L-alanyl-gamma-D-glutamyl-meso-2,6-diaminopimelate. ATP + UDP-N-acetylmuramoyl-L-alanyl-D-glutamate + meso-2,6-Diaminoheptanedioate <=> ADP + Orthophosphate + UDP-N-acetylmuramoyl-L-alanyl-gamma-D-glutamyl-meso-2,6-diaminopimelate (R02788, EC 6.3.2.13). Catalysed by UDP-N-acetylmuramoyl-L-alanyl-D-glutamate--2,6-diaminopimelate ligase: LRP31_17075.
- UDP-N-acetylmuramoyl-L-alanyl-gamma-D-glutamyl-meso-2,6-diaminopimelate => UDP-N-acetylmuramoyl-L-alanyl-D-glutamyl-6-carboxy-L-lysyl-D-alanyl-D-alanine. ATP + UDP-N-acetylmuramoyl-L-alanyl-gamma-D-glutamyl-meso-2,6-diaminopimelate + D-Alanyl-D-alanine <=> ADP + Orthophosphate + UDP-N-acetylmuramoyl-L-alanyl-D-glutamyl-6-carboxy-L-lysyl-D-alanyl-D-alanine (R04617, EC 6.3.2.10). Catalysed by UDP-N-acetylmuramoyl-tripeptide--D-alanyl-D-alanine ligase: LRP31_12575, LRP31_17080, LRP31_31830.
- L-Homoserine <=> L-Aspartate 4-semialdehyde. L-Homoserine + NAD+ <=> L-Aspartate 4-semialdehyde + NADH + H+ (R01773, EC 1.1.1.3). Catalysed by homoserine dehydrogenase: LRP31_19325.
- L-Homoserine <=> L-Aspartate 4-semialdehyde. L-Homoserine + NADP+ <=> L-Aspartate 4-semialdehyde + NADPH + H+ (R01775, EC 1.1.1.3). Catalysed by homoserine dehydrogenase: LRP31_19325.

## Modules complete in this genome
- Lysine biosynthesis, succinyl-DAP pathway, aspartate => lysine (M00016)
